D-Alanine metabolism in Erwinia tasmaniensis Et1/99
Subsystem of Path2Models BMID000000141554, a genome-scale metabolic model of Erwinia tasmaniensis Et1/99. It holds 2 reactions and 2 genes.
The model assigns no subsystems; reactions are grouped by the KEGG pathway of their KEGG reaction, so a group may be only a fragment of its pathway. Arrows are two-way because the pipeline did not curate directions.

reaction | equation | compartment | EC | gene rule | PMID
MNXR614_i: D-alanine:D-alanine ligase (ADP-forming) | H(+) + D-alanyl-D-alanine + ADP + phosphate <-> 2 D-alanine zwitterion + ATP | intracellular | 6.3.2.4 | ETA_07570 | -
MNXR626_i: alanine racemase | D-alanine zwitterion <-> L-alanine zwitterion | intracellular | 5.1.1.1 | ETA_15450 | -

Genes: ETA_07570, ETA_15450